Organism: Solanum tuberosum
Source: MapMan bin assignment (PLAZA 5.0)

Genes assigned to this bin (1):
- PGSC0003DMG400012034

MapMan bin: Protein translocation > nucleus > nucleocytoplasmic transport > cargo receptor activities > transport karyopherin (PLANTKAP)
Identifier: 23.5.1.2.16
Parent bin: Protein translocation > nucleus > nucleocytoplasmic transport > cargo receptor activities
